# Cell division > DNA replication > organelle machinery > type-Ia DNA topoisomerase

Organism: Solanum lycopersicum
Source: MapMan bin assignment (MapMan store resource 539)

Genes assigned to this bin (1):
- LOC101248941 (uncharacterized LOC101248941)

Identifier: 13.1.6.4
Parent bin: Cell division > DNA replication > organelle machinery
